# Protein modification > phosphorylation > bifunctional cGMP-dependent protein kinase and phosphatase (PKG)

Organism: Zea mays
Source: MapMan bin assignment (MapMan store resource 537)

Genes assigned to this bin (1):
- LOC100279221 (Protein phosphatase 2C and cyclic nucleotide-binding/kinase domain-containing protein)

Identifier: 18.4.23
Parent bin: Protein modification > phosphorylation
